S-adenosyl-L-methionine biosynthesis in Streptomyces nymphaeiformis

Class: Amino-acid biosynthesis. Proteins placed by automatic annotation (unreviewed entries).

Sub-pathway: S-adenosyl-L-methionine from L-methionine
Step 1 of 1: methionine adenosyltransferase (EC 2.5.1.6). Genes: metK (GGE06_006661, A0A7W7U6A4), metK (GGE06_008055, A0A7W7U8M1), metK (GGE06_007248, A0A7W7XG99)
  L-methionine + ATP + H2O = S-adenosyl-L-methionine + phosphate + diphosphate [RHEA:21080]
